UDP-N-acetyl-alpha-D-glucosamine biosynthesis in Helicobacter brantae

Class: Nucleotide-sugar biosynthesis. Proteins placed by automatic annotation (unreviewed entries).

Sub-pathway: UDP-N-acetyl-alpha-D-glucosamine from N-acetyl-alpha-D-glucosamine 1-phosphate
Step 1 of 1: UDP-N-acetylglucosamine diphosphorylase (EC 2.7.7.23); glucosamine-1-phosphate N-acetyltransferase (EC 2.3.1.157). Genes: glmU (CQA58_05210, A0A3D8J1B6)
  N-acetyl-alpha-D-glucosamine 1-phosphate + UTP + H(+) = UDP-N-acetyl-alpha-D-glucosamine + diphosphate [RHEA:13509]
  alpha-D-glucosamine 1-phosphate + acetyl-CoA = N-acetyl-alpha-D-glucosamine 1-phosphate + CoA + H(+) [RHEA:13725]
